Hydrogen sulfide biosynthesis in Rheinheimera salexigens

Class: Sulfur metabolism. Proteins placed by automatic annotation (unreviewed entries).

Sub-pathway: sulfite from sulfate
Step 1 of 3: sulfate adenylyltransferase (EC 2.7.7.4). Genes: cysD (BI198_01585, A0A1E7Q2I4), cysN (BI198_01590, A0A1E7Q2W1)
  sulfate + ATP + H(+) = adenosine 5'-phosphosulfate + diphosphate [RHEA:18133]
Step 2 of 3: adenylyl-sulfate kinase (EC 2.7.1.25). Genes: cysC (BI198_01600, A0A1E7Q2G8)
  adenosine 5'-phosphosulfate + ATP = 3'-phosphoadenylyl sulfate + ADP + H(+) [RHEA:24152]
Step 3 of 3: phosphoadenylyl-sulfate reductase (thioredoxin) (EC 1.8.4.8). Genes: cysH (BI198_01560, A0A1E7Q9Q4)
  [thioredoxin]-disulfide + sulfite + adenosine 3',5'-bisphosphate + 2 H(+) = [thioredoxin]-dithiol + 3'-phosphoadenylyl sulfate [RHEA:11724]

Sub-pathway: hydrogen sulfide from sulfite (NADPH route)
Step 1 of 1: assimilatory sulfite reductase (NADPH) (EC 1.8.1.2). Genes: cysI (BI198_01555, A0A1E7Q2L4)
  hydrogen sulfide + 3 NADP(+) + 3 H2O = sulfite + 3 NADPH + 4 H(+) [RHEA:13801]
